D-galactose degradation I (Leloir pathway)

Organism: Zea mays CML322
Source: MaizeGDB_E2P2_CML322 E2P2 pathway table (computationally predicted pathway/genome database)

Identifier: PWY-6317
Synonyms: Leloir pathway
Pathway class: Galactose Degradation
Linked pathways: β-D-galactopyranose -> lactose degradation III; α-D-glucopyranose 1-phosphate -> glucose and glucose-1-phosphate degradation; D-glucopyranose 6-phosphate -> glycolysis I (from glucose 6-phosphate)
Evidence in the reference record: experimental

Summary (from the reference record of this pathway):
Summary from MetaCyc: The enzymes of the Leloir pathway (here named galactose degradation I (Leloir pathway)) catalyze the conversion of D-galactose to the more metabolically versatile D-glucopyranose 6-phosphate. This pathway is required since galactose itself cannot be used for glycolysis directly. In most organisms five enzymes are required to catalyze this conversion: a galactose-1-epimerase, a galactokinase, a galactose-1-phosphate uridylyltransferase, a UDP-glucose 4-epimerase, and a β-phosphoglucomutase. Galactose-1-epimerase participates by producing the galactokinase substrate α-D-galactose from its β-anomer [PMID 8647345]. The only product of this pathway is β-D-glucose 6-phosphate. The other product, UDP-α-D-glucose, is consumed by galactose-1-phosphate uridylyltransferase, forming a cycle. The cycle requires an initial amount of UDP-α-D-glucose, which is produced by EC 2.7.7.9, UTP—glucose-1-phosphate uridylyltransferase. The only difference between this pathway and the one described in D-galactose degradation V (Leloir pathway) is at the end of the pathway. Here α-D-glucose 1-phosphate first mutarotates spontaneously to form β-D-glucose 1-phosphate, which is converted to β-D-glucose 6-phosphate by EC 5.4.2.6, β-phosphoglucomutase. In D-galactose degradation V (Leloir pathway) α-D-glucose 1-phosphate is converted directly to D-glucopyranose 6-phosphate by the action of EC 5.4.2.2, phosphoglucomutase (α-D-glucose-1,6-bisphosphate-dependent) or EC 5.4.2.5, phosphoglucomutase (glucose-cofactor).

Reaction steps:
1. UDP-α-D-galactose <=> UDP-α-D-glucose (EC 5.1.3.2; UDPGLUCEPIM-RXN)
   enzyme: UDP-glucose 4-epimerase, encoded by Zm00025ab017930, Zm00025ab044370, Zm00025ab101190, Zm00025ab238000, Zm00025ab317420, Zm00025ab320030, Zm00025ab321360, Zm00025ab331340
   follows step 4
2. β-D-galactopyranose => α-D-galactopyranose (EC 5.1.3.3; ALDOSE1EPIM-RXN)
   enzyme: aldose 1-epimerase, encoded by Zm00025ab019500, Zm00025ab065900, Zm00025ab083130, Zm00025ab083140, Zm00025ab083160, Zm00025ab228330, Zm00025ab254900, Zm00025ab441040
3. α-D-galactopyranose + ATP => H+ + α-D-galactose 1-phosphate + ADP (EC 2.7.1.6; GALACTOKIN-RXN)
   enzyme: galactokinase, encoded by Zm00025ab065090
4. UDP-α-D-glucose + α-D-galactose 1-phosphate => UDP-α-D-galactose + α-D-glucopyranose 1-phosphate (EC 2.7.7.12; GALACTURIDYLYLTRANS-RXN)
   enzyme: UDP-glucose--hexose-1-phosphate uridylyltransferase, encoded by Zm00025ab311850
   follows step 1
5. α-D-glucopyranose 1-phosphate <=> D-glucopyranose 6-phosphate (EC 5.4.2.2; PHOSPHOGLUCMUT-RXN)
   enzyme: phosphoglucomutase (alpha-D-glucose-1,6-bisphosphate-dependent), encoded by Zm00025ab056560, Zm00025ab165660, Zm00025ab224410, Zm00025ab286010, Zm00025ab317410, Zm00025ab320220

Genes (24): Zm00025ab017930, Zm00025ab044370, Zm00025ab101190, Zm00025ab238000, Zm00025ab317420, Zm00025ab320030, Zm00025ab321360, Zm00025ab331340, Zm00025ab019500, Zm00025ab065900, Zm00025ab083130, Zm00025ab083140, Zm00025ab083160, Zm00025ab228330, Zm00025ab254900, Zm00025ab441040, Zm00025ab065090, Zm00025ab311850, Zm00025ab056560, Zm00025ab165660, Zm00025ab224410, Zm00025ab286010, Zm00025ab317410, Zm00025ab320220
